DNA damage response > homologous recombination repair (HR) > Smc5-Smc6 complex > NSE1-NSE3-NSE4 subcomplex > component NSE3
Physcomitrium patens, MapMan bin assignment (PLAZA 5.0)

Identifier: 14.3.6.2.3
Parent bin: DNA damage response > homologous recombination repair (HR) > Smc5-Smc6 complex > NSE1-NSE3-NSE4 subcomplex

Genes assigned to this bin (1):
- LOC112292163 (uncharacterized LOC112292163)
